Pathway: Phenylalanine, tyrosine and tryptophan biosynthesis - Amycolatopsis mediterranei S699
KEGG pathway amm00400
Organism: Amycolatopsis mediterranei S699 (Prokaryotes > Bacteria > Actinomycetota > Amycolatopsis)
Derived from the reference map by orthology, which does not show that the pathway is active here.
Class: Metabolism > Amino acid metabolism

[Shikimate pathway, phosphoenolpyruvate + erythrose-4P => chorismate (module M00022, partly present)]
(1) Phosphoenolpyruvate + D-Erythrose 4-phosphate => 2-Dehydro-3-deoxy-D-arabino-heptonate 7-phosphate. Phosphoenolpyruvate + D-Erythrose 4-phosphate + H2O <=> 2-Dehydro-3-deoxy-D-arabino-heptonate 7-phosphate + Orthophosphate (R01826, EC 2.5.1.54). Catalysed by 3-deoxy-7-phosphoheptulonate synthase: aroF (AMES_2285), aroF (AMES_2432).
(2) 2-Dehydro-3-deoxy-D-arabino-heptonate 7-phosphate => 3-Dehydroquinate. 2-Dehydro-3-deoxy-D-arabino-heptonate 7-phosphate <=> 3-Dehydroquinate + Orthophosphate (R03083, EC 4.2.3.4). Catalysed by 3-dehydroquinate synthase: AMES_2707.
(3) 3-Dehydroquinate <=> 3-Dehydroshikimate. 3-Dehydroquinate <=> 3-Dehydroshikimate + H2O (R03084, EC 4.2.1.10). Catalysed by 3-dehydroquinate dehydratase II: AMES_2708.
(4) 3-Dehydroshikimate <=> Shikimate. Reaction R02413. No gene is listed for this step.
(5) Shikimate => Shikimate 3-phosphate. ATP + Shikimate <=> ADP + Shikimate 3-phosphate (R02412, EC 2.7.1.71). Catalysed by shikimate kinase: aroK (AMES_2706).
(6) Shikimate 3-phosphate <=> 5-O-(1-Carboxyvinyl)-3-phosphoshikimate. Phosphoenolpyruvate + Shikimate 3-phosphate <=> Orthophosphate + 5-O-(1-Carboxyvinyl)-3-phosphoshikimate (R03460, EC 2.5.1.19). Catalysed by 3-phosphoshikimate 1-carboxyvinyltransferase: aroA (AMES_7654).
(7) 5-O-(1-Carboxyvinyl)-3-phosphoshikimate => Chorismate. 5-O-(1-Carboxyvinyl)-3-phosphoshikimate <=> Chorismate + Orthophosphate (R01714, EC 4.2.3.5). Catalysed by chorismate synthase: aroC (AMES_2705).

[Tryptophan biosynthesis, chorismate => tryptophan (module M00023, partly present)]
(1) Chorismate => Anthranilate. Chorismate + Ammonia <=> Anthranilate + Pyruvate + H2O (R00985, EC 4.1.3.27). Catalysed by anthranilate synthase component I: trpE (AMES_2265). Alternatively: Chorismate + L-Glutamine <=> Anthranilate + Pyruvate + L-Glutamate (R00986, EC 4.1.3.27). Catalysed by anthranilate synthase component I: trpE.
(2) Anthranilate <=> N-(5-Phospho-D-ribosyl)anthranilate. N-(5-Phospho-D-ribosyl)anthranilate + Diphosphate <=> Anthranilate + 5-Phospho-alpha-D-ribose 1-diphosphate (R01073, EC 2.4.2.18). Catalysed by anthranilate phosphoribosyltransferase: trpD (AMES_2174).
(3) N-(5-Phospho-D-ribosyl)anthranilate <=> 1-(2-Carboxyphenylamino)-1-deoxy-D-ribulose 5-phosphate (R03509, EC 5.3.1.24). Catalysed by phosphoribosyl isomerase A: hisA (AMES_2245).
(4) 1-(2-Carboxyphenylamino)-1-deoxy-D-ribulose 5-phosphate <=> Indoleglycerol phosphate. 1-(2-Carboxyphenylamino)-1-deoxy-D-ribulose 5-phosphate <=> Indoleglycerol phosphate + CO2 + H2O (R03508, EC 4.1.1.48). Catalysed by indole-3-glycerol phosphate synthase: trpC (AMES_2267).
(5) Indoleglycerol phosphate <=> L-Tryptophan. L-Serine + Indoleglycerol phosphate <=> L-Tryptophan + D-Glyceraldehyde 3-phosphate + H2O (R02722, EC 4.2.1.20). Catalysed by tryptophan synthase alpha chain: trpA (AMES_2269); tryptophan synthase beta chain: trpB (AMES_2268); tryptophan synthase beta chain: trpB (AMES_6894).

[Phenylalanine biosynthesis, chorismate => phenylpyruvate => phenylalanine (module M00024, partly present)]
(1) Chorismate <=> Prephenate (R01715, EC 5.4.99.5). Catalysed by chorismate mutase: AMES_1164, AMES_0794.
(2) Prephenate => Phenylpyruvate. Prephenate <=> Phenylpyruvate + H2O + CO2 (R01373, EC 4.2.1.51). Catalysed by prephenate dehydratase: pheA (AMES_0177).
(3) Phenylpyruvate <=> L-Phenylalanine. L-Phenylalanine + 2-Oxoglutarate <=> Phenylpyruvate + L-Glutamate (R00694, EC 2.6.1.9). Catalysed by histidinol-phosphate aminotransferase: hisC (AMES_0267), hisC (AMES_2228), hisC (AMES_6943).

[Tyrosine biosynthesis, chorismate => HPP => tyrosine (module M00025, partly present)]
(1) Chorismate <=> Prephenate. Reaction R01715 (AMES_1164, AMES_0794), as in step 1 of module M00024.
(2) Prephenate <=> 3-(4-Hydroxyphenyl)pyruvate. Prephenate + NAD+ <=> 3-(4-Hydroxyphenyl)pyruvate + CO2 + NADH + H+ (R01728, EC 1.3.1.12). Catalysed by prephenate dehydrogenase: AMES_0305.
(3) 3-(4-Hydroxyphenyl)pyruvate <=> L-Tyrosine. L-Tyrosine + 2-Oxoglutarate <=> 3-(4-Hydroxyphenyl)pyruvate + L-Glutamate (R00734, EC 2.6.1.9). Catalysed by histidinol-phosphate aminotransferase: hisC.

[Further reactions]
  L-Arogenate => L-Phenylalanine. L-Arogenate <=> L-Phenylalanine + H2O + CO2 (R00691, EC 4.2.1.51). Catalysed by prephenate dehydratase: pheA.
  3-Dehydroshikimate => 3,4-Dihydroxybenzoate. 3-Dehydroshikimate <=> 3,4-Dihydroxybenzoate + H2O (R01627, EC 4.2.1.118). Catalysed by 3-dehydroshikimate dehydratase: AMES_4309.
  Shikimate <=> 3-Dehydroshikimate. Shikimate + NAD+ <=> 3-Dehydroshikimate + NADH + H+ (R06847, EC 1.1.1.24). Catalysed by quinate/shikimate dehydrogenase (NAD+): aroE (AMES_4308).
  Indoleglycerol phosphate <=> Indole. Indoleglycerol phosphate <=> Indole + D-Glyceraldehyde 3-phosphate (R02340, EC 4.2.1.20). Catalysed by tryptophan synthase alpha chain: trpA; tryptophan synthase beta chain: trpB; tryptophan synthase beta chain: trpB.
  Indole => L-Tryptophan. L-Serine + Indole <=> L-Tryptophan + H2O (R00674, EC 4.2.1.20). Catalysed by tryptophan synthase alpha chain: trpA; tryptophan synthase beta chain: trpB; tryptophan synthase beta chain: trpB.
  Quinate <=> 3-Dehydroquinate. Quinate + NAD+ <=> 3-Dehydroquinate + NADH + H+ (R01872, EC 1.1.1.24). Catalysed by quinate/shikimate dehydrogenase (NAD+): aroE.
